Organism: Lotus japonicus
Source: MapMan bin assignment (PLAZA 5.0)

Genes assigned to this bin (1):
- Lj5g0016256

MapMan bin: RNA biosynthesis > DNA-dependent RNA polymerase (Pol) complexes > Pol I catalytic components > subunit 1
Identifier: 15.1.1.1
Parent bin: RNA biosynthesis > DNA-dependent RNA polymerase (Pol) complexes > Pol I catalytic components
